# Nucleotide metabolism > deoxynucleotides > biosynthesis

Organism: Marchantia polymorpha
Source: MapMan bin assignment (PLAZA 5.0)

Nucleotide metabolism > deoxynucleotides > biosynthesis > ribonucleoside-diphosphate reductase heterodimer (2):
- Mapoly0028s0066
- Mapoly0036s0151

Nucleotide metabolism > deoxynucleotides > biosynthesis > thymidylate synthase (1):
- Mapoly0082s0036

Identifier: 6.3.1
Parent bin: Nucleotide metabolism > deoxynucleotides
Child terms with annotated genes: Nucleotide metabolism > deoxynucleotides > biosynthesis > ribonucleoside-diphosphate reductase heterodimer (2); Nucleotide metabolism > deoxynucleotides > biosynthesis > thymidylate synthase (1)
